Pathway: Cortisol synthesis and secretion - Eulemur rufifrons (Bennett's brown lemur)
KEGG pathway eruf04927
Organism: Eulemur rufifrons (Bennett's brown lemur) (Eukaryotes > Animals > Mammals > Primates)
Derived from the reference map by orthology, which does not show that the pathway is active here.
Only part of this genome's gene assignments is listed here.
Class: Organismal Systems > Endocrine system

Cortisol is the main endogenous glucocorticoid, which affects a plethora of physiological functions, e.g., lipid and glucose metabolism, metabolic homeostasis and adaptation to stress. Cortisol production is primarily regulated by corticotropin (ACTH) in zona fasciculata. The stimulatory effect of ACTH on cortisol synthesis depends on cAMP dependent signaling, but also involves membrane depolarization and increased cytosolic Ca2+. Each of cAMP and Ca2+ induces the expression of StAR, stimulating intramitochondrial cholesterol transfer, as well as the steroidogenic enzymes in the pathway from cholesterol to cortisol (e.g., CHE, CYP17A1, CYP11B1).

Interactions and regulation (reference wiring, genes placed by orthology):
* MC2R binds MRAP.
* POMC activates MC2R.
* AGT activates AGTR1.
* AGTR1 activates GNAQ/GNA11.
* GNAQ/GNA11 activates PLCB2 group (PLCB2, PLCB3, PLCB1, PLCB4).
* GNAQ/GNA11 indirectly inhibits KCNK2.
* PLCB2 group activates D-myo-Inositol 1,4,5-trisphosphate.
* D-myo-Inositol 1,4,5-trisphosphate activates ITPR1/ITPR2.
* KCNK2 indirectly activates CACNA1G/CACNA1H/CACNA1I.
* ADCY1 group (ADCY1, ADCY2, ADCY3, ADCY4, ADCY5, ADCY6, ADCY7, ADCY8, ADCY9) activates 3',5'-Cyclic AMP.
* 3',5'-Cyclic AMP activates PRKACA/PRKACB.
* PRKACA/PRKACB inhibits KCNK2.
* PRKACA/PRKACB activates NR5A1, NR4A1, SP1 and CREB1 group (CREB1, ATF2, ATF4, CREB3L2, CREB3L1, CREB3, CREB3L4, CREB3L3, CREB5, ATF6B, 138376966 [ATF4]).
* NR5A1 induces expression of CYP17A1, STAR and NCEH1.
* CREB1 group induces expression of STAR, CYP17A1 and NCEH1.
* SP1 induces expression of CYP17A1, STAR and NCEH1.
* NR4A1 induces expression of CYP17A1, STAR and NCEH1.
* NR0B1 inhibits NR5A1.
* Calcium cation inhibits KCNK2.

Genes:
* 138390075: 3beta-hydroxy-Delta5-steroid dehydrogenase / steroid Delta-isomerase [K00070; EC 1.1.1.145, 5.3.3.1]
* CYP11A1 (138397768): cholesterol monooxygenase (side-chain-cleaving) [K00498; EC 1.14.15.6]
* CYP17A1 (138376364): steroid 17alpha-monooxygenase / 17alpha-hydroxyprogesterone deacetylase [K00512; EC 1.14.14.19, 1.14.14.32]
* CYP21A2 (138395722): steroid 21-monooxygenase [K00513; EC 1.14.14.16]
* AGTR1 (138386601): angiotensin II receptor type 1 [K04166]
* MC2R (138383404): melanocortin 2 receptor [K04200]
* PRKACA (138389149): protein kinase A [K04345; EC 2.7.11.11]
* PRKACB (138389636): protein kinase A [K04345; EC 2.7.11.11]
* 138376966: cyclic AMP-dependent transcription factor ATF-4 [K04374]
* ATF4 (138396412): cyclic AMP-dependent transcription factor ATF-4 [K04374]
* ATF2 (138384994): cyclic AMP-dependent transcription factor ATF-2 [K04450]
* NR4A1 (138396653): nuclear receptor subfamily 4 group A member 1 [K04465]
* GNAQ (138388349): guanine nucleotide-binding protein G(q) subunit alpha [K04634]
* GNA11 (138401943): guanine nucleotide-binding protein subunit alpha-11 [K04635]
* SP1 (138396338): transcription factor Sp1 [K04684]
* CACNA1C (138396282): voltage-dependent calcium channel L type alpha-1C [K04850]
* CACNA1D (138388235): voltage-dependent calcium channel L type alpha-1D [K04851]
* CACNA1F (138378301): voltage-dependent calcium channel L type alpha-1F [K04853]
* CACNA1G (138391461): voltage-dependent calcium channel T type alpha-1G [K04854]
* CACNA1H (138394409): voltage-dependent calcium channel T type alpha-1H [K04855]
* CACNA1I (138397388): voltage-dependent calcium channel T type alpha-1I [K04856]
* CACNA1S (138375738): voltage-dependent calcium channel L type alpha-1S [K04857]
* KCNA4 (138384312): potassium voltage-gated channel Shaker-related subfamily A member 4 [K04877]
* KCNK2 (138375608): potassium channel subfamily K member 2 [K04913]
* KCNK3 (138399573): potassium channel subfamily K member 3 [K04914]
* ITPR1 (138388265): inositol 1,4,5-triphosphate receptor type 1 [K04958]
* ITPR2 (138396937): inositol 1,4,5-triphosphate receptor type 2 [K04959]
* POMC (138399991): proopiomelanocortin [K05228]
* PLCB2 (138376942): phosphatidylinositol phospholipase C, beta [K05858; EC 3.1.4.11]
* PLCB3 (138385371): phosphatidylinositol phospholipase C, beta [K05858; EC 3.1.4.11]
* PLCB1 (138400531): phosphatidylinositol phospholipase C, beta [K05858; EC 3.1.4.11]
* PLCB4 (138400764): phosphatidylinositol phospholipase C, beta [K05858; EC 3.1.4.11]
* CREB1 (138383111): cyclic AMP-responsive element-binding protein 1 [K05870]
* ADCY1 (138377443): adenylate cyclase 1 [K08041; EC 4.6.1.1]
* ADCY2 (138397966): adenylate cyclase 2 [K08042; EC 4.6.1.1]
* ADCY3 (138400210): adenylate cyclase 3 [K08043; EC 4.6.1.1]
* ADCY4 (138394354): adenylate cyclase 4 [K08044; EC 4.6.1.1]
* ADCY5 (138387925): adenylate cyclase 5 [K08045; EC 4.6.1.1]
* ADCY6 (138397209): adenylate cyclase 6 [K08046; EC 4.6.1.1]
* ADCY7 (138373719): adenylate cyclase 7 [K08047; EC 4.6.1.1]
* ADCY8 (138381628): adenylate cyclase 8 [K08048; EC 4.6.1.1]
* ADCY9 (138394715): adenylate cyclase 9 [K08049; EC 4.6.1.1]
* NR5A1 (138387565): steroidogenic factor 1 [K08560]
* NR0B1 (138378491): nuclear receptor subfamily 0 group B member 1 [K08562]
* CREB5 (138377257): cyclic AMP-responsive element-binding protein 5 [K09047]
* CREB3L2 (138376804): cyclic AMP-responsive element-binding protein 3 [K09048]
* CREB3L1 (138384372): cyclic AMP-responsive element-binding protein 3 [K09048]
* CREB3 (138388413): cyclic AMP-responsive element-binding protein 3 [K09048]
* CREB3L4 (138389956): cyclic AMP-responsive element-binding protein 3 [K09048]
* CREB3L3 (138390745): cyclic AMP-responsive element-binding protein 3 [K09048]
* ATF6B (138395188): cyclic AMP-dependent transcription factor ATF-6 beta [K09049]
* AGT (138393421): angiotensinogen [K09821]
* SCARB1 (138401569): scavenger receptor class B, member 1 [K13885]
* NCEH1 (138386488): neutral cholesterol ester hydrolase 1 [K14349; EC 3.1.1.-]
* 138401462: calcium release-activated calcium channel protein 1 [K16056]
* STAR (138393789): steroidogenic acute regulatory protein, mitochondrial [K16931]
* 138381920: high affinity cAMP-specific and IBMX-insensitive 3',5'-cyclic phosphodiesterase 8 [K18437; EC 3.1.4.53]
* PDE8B (138398336): high affinity cAMP-specific and IBMX-insensitive 3',5'-cyclic phosphodiesterase 8 [K18437; EC 3.1.4.53]
* MRAP (138385680): melanocortin-2 receptor accessory protein [K22398]
